Organism: Gardnerella greenwoodii. Proteins placed by automatic annotation (unreviewed entries).

Other members. Genes: mvk (CJ216_03855, A0A2N6RYN0)

Pathway: isopentenyl diphosphate biosynthesis via mevalonate pathway (isoprenoid biosynthesis) in Gardnerella greenwoodii.
